One subsystem of AGORA2 Lachnospiraceae nov ERR1204061, a genome-scale metabolic model of Lachnospiraceae nov ERR1204061, version 2.01: 4 reactions and 5 genes.
Reactions are grouped by the subsystem they have in other AGORA2 strains.

1. Glyoxylate Oxidase
   glyoxylate + Water + Nicotinamide adenine dinucleotide -> 2 proton + Nicotinamide adenine dinucleotide - reduced + oxalate(2-)  (cytoplasm)
   Genes: ERR1204061.contigs.RAST.CDS.490

2. lacaldehyde reductase (S-propane-1,2-diol forming), EC 1.1.1.77
   proton + (S)-lactaldehyde + Nicotinamide adenine dinucleotide - reduced <-> (S)-propane-1,2-diol + Nicotinamide adenine dinucleotide  (cytoplasm)
   Genes: ERR1204061.contigs.RAST.CDS.2011

3. Phosphoglycolate Phosphatase, EC 3.1.3.18
   2-phosphonatoglycolate(3-) + Water -> glycolate + hydrogenphosphate  (cytoplasm)
   Genes: ERR1204061.contigs.RAST.CDS.260

4. L(+)-tartrate dehydratase, EC 4.2.1.32
   L-tartrate -> Water + Oxaloacetate  (cytoplasm)
   Genes: ERR1204061.contigs.RAST.CDS.3319 or ERR1204061.contigs.RAST.CDS.3320

Genes: ERR1204061.contigs.RAST.CDS.490, ERR1204061.contigs.RAST.CDS.2011, ERR1204061.contigs.RAST.CDS.260, ERR1204061.contigs.RAST.CDS.3319, ERR1204061.contigs.RAST.CDS.3320

Subsystem: Glyoxylate and dicarboxylate metabolism